Organism: Miscanthus sinensis
Source: MapMan bin assignment (PLAZA 5.0)

Genes assigned to this bin (2):
- Misin07G207200
- Misin13G000200

MapMan bin: Protein biosynthesis > ribosome biogenesis > large ribosomal subunit (LSU) > LSU processome > 60S ribosomal subunit cytoplasmic maturation > maturation factor (Sdo1)
Identifier: 17.1.2.2.3.5
Parent bin: Protein biosynthesis > ribosome biogenesis > large ribosomal subunit (LSU) > LSU processome > 60S ribosomal subunit cytoplasmic maturation
